Organism: Tetrabaena socialis. Proteins placed by automatic annotation (unreviewed entries).

Sub-pathway: D-ribose 5-phosphate from D-ribulose 5-phosphate (non-oxidative stage)
Step 1 of 1: ribose-5-phosphate isomerase (EC 5.3.1.6). Genes: TSOC_008735 (A0A2J7ZXR1), TSOC_006871 (A0A2J8A2H8)
  aldehydo-D-ribose 5-phosphate = D-ribulose 5-phosphate [RHEA:14657]

Sub-pathway: D-ribulose 5-phosphate from D-glucose 6-phosphate (oxidative stage)
Step 1 of 3: glucose-6-phosphate dehydrogenase (NADP(+)) (EC 1.1.1.49); glucose-6-phosphate dehydrogenase [NAD(P)(+)] (EC 1.1.1.363). Genes: TSOC_008628 (A0A2J7ZY45)
  D-glucose 6-phosphate + NADP(+) = 6-phospho-D-glucono-1,5-lactone + NADPH + H(+) [RHEA:15841]
Step 2 of 3: 6-phosphogluconolactonase (EC 3.1.1.31). Genes: TSOC_002443 (A0A2J8AE41)
  6-phospho-D-glucono-1,5-lactone + H2O = 6-phospho-D-gluconate + H(+) [RHEA:12556]

Not placed at a step:
Other members. Genes: TSOC_009854 (A0A2J7ZUV3), TSOC_007083 (A0A2J8A201), TSOC_001281 (A0A2J8AH81)

Pathway: pentose phosphate pathway (carbohydrate degradation) in Tetrabaena socialis.
